Organism: Chlamydomonas reinhardtii
Source: MapMan bin assignment (PLAZA 5.0)

SPC endoplasmic signal peptidase complex (3):
- CHLRE_09g406800v5 (uncharacterized protein)
- CHLRE_12g524200v5 (uncharacterized protein)
- CHLRE_14g620400v5 (uncharacterized protein)

Site-1 protease (1):
CHLRE_14g628800v5

Signal peptidase (2):
- CHLRE_07g332550v5 (uncharacterized protein)
- CHLRE_07g332786v5 (uncharacterized protein)

Gamma secretase complex (4):
- CHLRE_02g078858v5 (uncharacterized protein)
- CHLRE_06g294400v5 (uncharacterized protein)
- CHLRE_07g323050v5 (uncharacterized protein)
- CHLRE_13g576300v5 (uncharacterized protein)

MapMan bin: Protein modification > targeting peptide maturation > endomembrane system
Identifier: 18.11.1
Parent bin: Protein modification > targeting peptide maturation
Child terms with annotated genes: Protein modification > targeting peptide maturation > endomembrane system > SPC endoplasmic signal peptidase complex (3); Protein modification > targeting peptide maturation > endomembrane system > site-1 protease (S1P) (1); Protein modification > targeting peptide maturation > endomembrane system > signal peptidase (SPP) (2); Protein modification > targeting peptide maturation > endomembrane system > gamma secretase complex (4)
